UDP-alpha-D-glucuronate biosynthesis in Flexilinea flocculi

Class: Nucleotide-sugar biosynthesis. Proteins placed by automatic annotation (unreviewed entries).

Sub-pathway: UDP-alpha-D-glucuronate from UDP-alpha-D-glucose
Step 1 of 1: UDP-glucose 6-dehydrogenase (EC 1.1.1.22). Genes: ATC1_13493 (A0A0S7BJI5)
  UDP-alpha-D-glucose + 2 NAD(+) + H2O = UDP-alpha-D-glucuronate + 2 NADH + 3 H(+) [RHEA:23596]
